Organism: Calamus simplicifolius
Source: MapMan bin assignment (PLAZA 5.0)

Iron chelator transporter (14):
CALSI_Maker00010658, CALSI_Maker00010660, CALSI_Maker00015916, CALSI_Maker00022115, CALSI_Maker00025604, CALSI_Maker00025606, CALSI_Maker00025608, CALSI_Maker00026864, CALSI_Maker00044679, CALSI_Maker00046549, CALSI_Maker00048956, CALSI_Maker00050714, CALSI_Maker00050726, CALSI_Maker00050735

Oligopeptide transporter (20):
CALSI_Maker00001555, CALSI_Maker00009957, CALSI_Maker00013854, CALSI_Maker00016151, CALSI_Maker00016590, CALSI_Maker00019433, CALSI_Maker00023641, CALSI_Maker00023942, CALSI_Maker00024449, CALSI_Maker00029794, CALSI_Maker00031619, CALSI_Maker00035090, CALSI_Maker00037898, CALSI_Maker00037899, CALSI_Maker00037903, CALSI_Maker00037908, CALSI_Maker00038628, CALSI_Maker00048439, CALSI_Maker00050444, CALSI_Maker00050946

MapMan bin: Solute transport > carrier-mediated transport > OPT family
Identifier: 24.2.10
Parent bin: Solute transport > carrier-mediated transport
Child terms with annotated genes: Solute transport > carrier-mediated transport > OPT family > iron chelator transporter (YSL) (14); Solute transport > carrier-mediated transport > OPT family > oligopeptide transporter (OPT) (20)
